# Valine, leucine and isoleucine degradation - Chlorella variabilis
KEGG pathway cvr00280
Organism: Chlorella variabilis (Eukaryotes > Plants > Green algae > Trebouxiophyceae)
The steps and any description are KEGG's general ones. This genome's genes are matched to them by orthology.
Class: Metabolism > Amino acid metabolism

[Propanoyl-CoA metabolism, propanoyl-CoA => succinyl-CoA (module M00741, complete in this genome)]
1) Propanoyl-CoA => (S)-Methylmalonyl-CoA. ATP + Propanoyl-CoA + HCO3- <=> ADP + Orthophosphate + (S)-Methylmalonyl-CoA (R01859, EC 6.4.1.3). Catalysed by propionyl-CoA carboxylase alpha subunit: CHLNCDRAFT_55993; propionyl-CoA carboxylase beta subunit: CHLNCDRAFT_56212.
2) (S)-Methylmalonyl-CoA <=> (R)-Methylmalonyl-CoA. (R)-Methylmalonyl-CoA <=> (S)-Methylmalonyl-CoA (R02765, EC 5.1.99.1). Catalysed by methylmalonyl-CoA/ethylmalonyl-CoA epimerase: CHLNCDRAFT_24730.
3) (R)-Methylmalonyl-CoA <=> Succinyl-CoA (R00833, EC 5.4.99.2). Catalysed by methylmalonyl-CoA mutase: CHLNCDRAFT_18280.

[Leucine degradation, leucine => acetoacetate + acetyl-CoA (module M00036, partly present)]
1) L-Leucine <=> 4-Methyl-2-oxopentanoate. L-Leucine + 2-Oxoglutarate <=> 4-Methyl-2-oxopentanoate + L-Glutamate (R01090, EC 2.6.1.42). Catalysed by branched-chain amino acid aminotransferase: CHLNCDRAFT_137805, CHLNCDRAFT_28349, CHLNCDRAFT_57448.
2) 4-Methyl-2-oxopentanoate + Enzyme N6-(lipoyl)lysine => [Dihydrolipoyllysine-residue (2-methylpropanoyl)transferase] S-(3-methylbutanoyl)dihydrolipoyllysine. 4-Methyl-2-oxopentanoate + Thiamin diphosphate <=> 3-Methyl-1-hydroxybutyl-ThPP + CO2 (R07601, EC 1.2.4.4). Catalysed by 2-oxoisovalerate dehydrogenase E1 component subunit alpha: CHLNCDRAFT_22004; 2-oxoisovalerate dehydrogenase E1 component subunit beta: CHLNCDRAFT_48446. Then: 3-Methyl-1-hydroxybutyl-ThPP + Enzyme N6-(lipoyl)lysine <=> [Dihydrolipoyllysine-residue (2-methylpropanoyl)transferase] S-(3-methylbutanoyl)dihydrolipoyllysine + Thiamin diphosphate (R07602, EC 1.2.4.4). Catalysed by 2-oxoisovalerate dehydrogenase E1 component subunit alpha: CHLNCDRAFT_22004; 2-oxoisovalerate dehydrogenase E1 component subunit beta: CHLNCDRAFT_48446.
3) [Dihydrolipoyllysine-residue (2-methylpropanoyl)transferase] S-(3-methylbutanoyl)dihydrolipoyllysine => 3-Methylbutanoyl-CoA + Enzyme N6-(dihydrolipoyl)lysine. 3-Methylbutanoyl-CoA + Enzyme N6-(dihydrolipoyl)lysine <=> CoA + [Dihydrolipoyllysine-residue (2-methylpropanoyl)transferase] S-(3-methylbutanoyl)dihydrolipoyllysine (R04097, EC 2.3.1.168). Catalysed by 2-oxoisovalerate dehydrogenase E2 component (dihydrolipoyl transacylase): CHLNCDRAFT_58670.
4) Enzyme N6-(dihydrolipoyl)lysine => Enzyme N6-(lipoyl)lysine. Enzyme N6-(dihydrolipoyl)lysine + NAD+ <=> Enzyme N6-(lipoyl)lysine + NADH + H+ (R07618, EC 1.8.1.4). Catalysed by dihydrolipoyl dehydrogenase: CHLNCDRAFT_48339, CHLNCDRAFT_58327.
5) From the product of step 3: 3-Methylbutanoyl-CoA => 3-Methylcrotonyl-CoA. 3-Methylbutanoyl-CoA + FAD <=> 3-Methylcrotonyl-CoA + FADH2 (R04095, EC 1.3.8.4, 1.3.8.7). Catalysed by acyl-CoA dehydrogenase: CHLNCDRAFT_138837; isovaleryl-CoA dehydrogenase: CHLNCDRAFT_24676, CHLNCDRAFT_56353.
6) 3-Methylcrotonyl-CoA => 3-Methylglutaconyl-CoA. ATP + 3-Methylcrotonyl-CoA + HCO3- <=> ADP + Orthophosphate + 3-Methylglutaconyl-CoA (R04138, EC 6.4.1.4). Catalysed by 3-methylcrotonyl-CoA carboxylase beta subunit: CHLNCDRAFT_49216.
7) 3-Methylglutaconyl-CoA <=> (S)-3-Hydroxy-3-methylglutaryl-CoA. (S)-3-Hydroxy-3-methylglutaryl-CoA <=> 3-Methylglutaconyl-CoA + H2O (R02085, EC 4.2.1.18). Catalysed by methylglutaconyl-CoA hydratase: CHLNCDRAFT_59356.
8) (S)-3-Hydroxy-3-methylglutaryl-CoA => Acetoacetate. (S)-3-Hydroxy-3-methylglutaryl-CoA <=> Acetyl-CoA + Acetoacetate (R01360, EC 4.1.3.4). Catalysed by hydroxymethylglutaryl-CoA lyase: CHLNCDRAFT_138066.

[Further reactions]
- 3-Methyl-2-oxobutanoic acid + Thiamin diphosphate => 2-Methyl-1-hydroxypropyl-ThPP. 3-Methyl-2-oxobutanoic acid + Thiamin diphosphate <=> 2-Methyl-1-hydroxypropyl-ThPP + CO2 (R07599, EC 1.2.4.4). Catalysed by 2-oxoisovalerate dehydrogenase E1 component subunit alpha: CHLNCDRAFT_22004; 2-oxoisovalerate dehydrogenase E1 component subunit beta: CHLNCDRAFT_48446.
- 2-Methyl-1-hydroxypropyl-ThPP + Enzyme N6-(lipoyl)lysine <=> [Dihydrolipoyllysine-residue (2-methylpropanoyl)transferase] S-(2-methylpropanoyl)dihydrolipoyllysine + Thiamin diphosphate (R07600, EC 1.2.4.4). Catalysed by 2-oxoisovalerate dehydrogenase E1 component subunit alpha: CHLNCDRAFT_22004; 2-oxoisovalerate dehydrogenase E1 component subunit beta: CHLNCDRAFT_48446.
- (S)-3-Methyl-2-oxopentanoic acid + Thiamin diphosphate => 2-Methyl-1-hydroxybutyl-ThPP. (S)-3-Methyl-2-oxopentanoic acid + Thiamin diphosphate <=> 2-Methyl-1-hydroxybutyl-ThPP + CO2 (R07603, EC 1.2.4.4). Catalysed by 2-oxoisovalerate dehydrogenase E1 component subunit alpha: CHLNCDRAFT_22004; 2-oxoisovalerate dehydrogenase E1 component subunit beta: CHLNCDRAFT_48446.
- Enzyme N6-(lipoyl)lysine + 2-Methyl-1-hydroxybutyl-ThPP => [Dihydrolipoyllysine-residue (2-methylpropanoyl)transferase] S-(2-methylbutanoyl)dihydrolipoyllysine + Thiamin diphosphate. 2-Methyl-1-hydroxybutyl-ThPP + Enzyme N6-(lipoyl)lysine <=> [Dihydrolipoyllysine-residue (2-methylpropanoyl)transferase] S-(2-methylbutanoyl)dihydrolipoyllysine + Thiamin diphosphate (R07604, EC 1.2.4.4). Catalysed by 2-oxoisovalerate dehydrogenase E1 component subunit alpha: CHLNCDRAFT_22004; 2-oxoisovalerate dehydrogenase E1 component subunit beta: CHLNCDRAFT_48446.
- [Dihydrolipoyllysine-residue (2-methylpropanoyl)transferase] S-(2-methylbutanoyl)dihydrolipoyllysine => (S)-2-Methylbutanoyl-CoA + Enzyme N6-(dihydrolipoyl)lysine. (S)-2-Methylbutanoyl-CoA + Enzyme N6-(dihydrolipoyl)lysine <=> CoA + [Dihydrolipoyllysine-residue (2-methylpropanoyl)transferase] S-(2-methylbutanoyl)dihydrolipoyllysine (R03174, EC 2.3.1.168). Catalysed by 2-oxoisovalerate dehydrogenase E2 component (dihydrolipoyl transacylase): CHLNCDRAFT_58670.
- (S)-2-Methylbutanoyl-CoA => 2-Methylbut-2-enoyl-CoA. (S)-2-Methylbutanoyl-CoA + Acceptor <=> 2-Methylbut-2-enoyl-CoA + Reduced acceptor (R03172, EC 1.3.8.7). Catalysed by acyl-CoA dehydrogenase: CHLNCDRAFT_138837.
- 2-Methylacetoacetyl-CoA => Propanoyl-CoA + Acetyl-CoA. Propanoyl-CoA + Acetyl-CoA <=> CoA + 2-Methylacetoacetyl-CoA (R00927, EC 2.3.1.16). Catalysed by acetyl-CoA acyltransferase 1: CHLNCDRAFT_143854, CHLNCDRAFT_143855, CHLNCDRAFT_25846.
- Acetyl-CoA <=> Acetoacetyl-CoA. 2 Acetyl-CoA <=> CoA + Acetoacetyl-CoA (R00238, EC 2.3.1.16, 2.3.1.9). Catalysed by acetyl-CoA C-acetyltransferase: CHLNCDRAFT_27161; acetyl-CoA acyltransferase 1: CHLNCDRAFT_143854, CHLNCDRAFT_143855, CHLNCDRAFT_25846.
- Acetyl-CoA + Acetoacetyl-CoA => (S)-3-Hydroxy-3-methylglutaryl-CoA. (S)-3-Hydroxy-3-methylglutaryl-CoA + CoA <=> Acetyl-CoA + H2O + Acetoacetyl-CoA (R01978, EC 2.3.3.10). Catalysed by hydroxymethylglutaryl-CoA synthase: CHLNCDRAFT_138158.
- [Dihydrolipoyllysine-residue (2-methylpropanoyl)transferase] S-(2-methylpropanoyl)dihydrolipoyllysine => 2-Methylpropanoyl-CoA + Enzyme N6-(dihydrolipoyl)lysine. 2-Methylpropanoyl-CoA + Enzyme N6-(dihydrolipoyl)lysine <=> CoA + [Dihydrolipoyllysine-residue (2-methylpropanoyl)transferase] S-(2-methylpropanoyl)dihydrolipoyllysine (R02662, EC 2.3.1.168). Catalysed by 2-oxoisovalerate dehydrogenase E2 component (dihydrolipoyl transacylase): CHLNCDRAFT_58670.
- 2-Methylpropanoyl-CoA => 2-Methylprop-2-enoyl-CoA. 2-Methylpropanoyl-CoA + Acceptor <=> 2-Methylprop-2-enoyl-CoA + Reduced acceptor (R02661, EC 1.3.8.7, 1.3.99.-). Catalysed by acyl-CoA dehydrogenase: CHLNCDRAFT_138837; isobutyryl-CoA dehydrogenase: CHLNCDRAFT_56404.
- (S)-3-Hydroxyisobutyryl-CoA => (S)-3-Hydroxyisobutyrate. (S)-3-Hydroxyisobutyryl-CoA + H2O <=> CoA + (S)-3-Hydroxyisobutyrate (R05064, EC 3.1.2.4). Catalysed by 3-hydroxyisobutyryl-CoA hydrolase: CHLNCDRAFT_140853.
- (S)-Methylmalonate semialdehyde => Methylmalonate. (S)-Methylmalonate semialdehyde + NAD+ + H2O <=> Methylmalonate + NADH + H+ (R03869, EC 1.2.1.3). Catalysed by aldehyde dehydrogenase (NAD+): CHLNCDRAFT_133364, CHLNCDRAFT_50233.
- Methylmalonate => (R)-Methylmalonyl-CoA. Methylmalonate + CoA + ATP <=> (R)-Methylmalonyl-CoA + AMP + Diphosphate (R03383, EC 6.2.1.-). Catalysed by malonyl-CoA/methylmalonyl-CoA synthetase: CHLNCDRAFT_133799, CHLNCDRAFT_29462.
- L-Valine <=> 3-Methyl-2-oxobutanoic acid. L-Valine + 2-Oxoglutarate <=> 3-Methyl-2-oxobutanoic acid + L-Glutamate (R01214, EC 2.6.1.42). Catalysed by branched-chain amino acid aminotransferase: CHLNCDRAFT_137805, CHLNCDRAFT_28349, CHLNCDRAFT_57448.
- (R)-3-Amino-2-methylpropanoate <=> 2-Methyl-3-oxopropanoate. (R)-3-Amino-2-methylpropanoate + Pyruvate <=> 2-Methyl-3-oxopropanoate + L-Alanine (R02050, EC 2.6.1.40). Catalysed by alanine-glyoxylate transaminase / (R)-3-amino-2-methylpropionate-pyruvate transaminase: CHLNCDRAFT_143782.
- 2-Methyl-3-oxopropanoate => Propanoyl-CoA. 2-Methyl-3-oxopropanoate + CoA + NAD+ <=> Propanoyl-CoA + CO2 + NADH + H+ (R00922, EC 1.2.1.27). Catalysed by malonate-semialdehyde dehydrogenase (acetylating) / methylmalonate-semialdehyde dehydrogenase: CHLNCDRAFT_48751.
- L-Isoleucine <=> (S)-3-Methyl-2-oxopentanoic acid. L-Isoleucine + 2-Oxoglutarate <=> (S)-3-Methyl-2-oxopentanoic acid + L-Glutamate (R02199, EC 2.6.1.42). Catalysed by branched-chain amino acid aminotransferase: CHLNCDRAFT_137805, CHLNCDRAFT_28349, CHLNCDRAFT_57448.

[Modules complete in this genome]
- Propanoyl-CoA metabolism, propanoyl-CoA => succinyl-CoA (M00741)
